A KEGG organism pathway
Organism: Salinimonas marina (Prokaryotes > Bacteria > other Gammaproteobacteria > Salinimonas)
Genes are placed on KEGG's reference pathway by orthology. The organism may not use every step.
Only part of this genome's gene assignments is listed here.

Reaction sequence 1
Step 1: Pyruvate => (S)-2-Acetolactate. (S)-2-Acetolactate + CO2 <=> 2 Pyruvate (R00226, EC 2.2.1.6). Catalysed by acetolactate synthase I/II/III large subunit: IT774_01135, IT774_14975; acetolactate synthase I/III small subunit: ilvN (IT774_14970).
Step 2: (S)-2-Acetolactate <=> 3-Hydroxy-3-methyl-2-oxobutanoic acid (R05071, EC 1.1.1.86). Catalysed by ketol-acid reductoisomerase: ilvC (IT774_16365).
Step 3: 3-Hydroxy-3-methyl-2-oxobutanoic acid <=> (R)-2,3-Dihydroxy-3-methylbutanoate. (R)-2,3-Dihydroxy-3-methylbutanoate + NADP+ <=> 3-Hydroxy-3-methyl-2-oxobutanoic acid + NADPH + H+ (R04440, EC 1.1.1.86). Catalysed by ketol-acid reductoisomerase: ilvC.
- Alternative to steps 2-3: (S)-2-Acetolactate => (R)-2,3-Dihydroxy-3-methylbutanoate. (R)-2,3-Dihydroxy-3-methylbutanoate + NADP+ <=> (S)-2-Acetolactate + NADPH + H+ (R04439, EC 1.1.1.86). Catalysed by ketol-acid reductoisomerase: ilvC.
Step 4: (R)-2,3-Dihydroxy-3-methylbutanoate => 3-Methyl-2-oxobutanoic acid. (R)-2,3-Dihydroxy-3-methylbutanoate <=> 3-Methyl-2-oxobutanoic acid + H2O (R04441, EC 4.2.1.9). Catalysed by dihydroxy-acid dehydratase: ilvD (IT774_16340).
Step 5: 3-Methyl-2-oxobutanoic acid => L-Valine. L-Valine + 2-Oxoglutarate <=> 3-Methyl-2-oxobutanoic acid + L-Glutamate (R01214, EC 2.6.1.42). Catalysed by branched-chain amino acid aminotransferase: IT774_16345.
Step 6: New starting compound: 2-Oxobutanoate => (S)-2-Aceto-2-hydroxybutanoate. Pyruvate + 2-Oxobutanoate <=> (S)-2-Aceto-2-hydroxybutanoate + CO2 (R08648, EC 2.2.1.6). Catalysed by acetolactate synthase I/II/III large subunit: IT774_01135, IT774_14975; acetolactate synthase I/III small subunit: ilvN.
Step 7: (S)-2-Aceto-2-hydroxybutanoate <=> (R)-3-Hydroxy-3-methyl-2-oxopentanoate (R05069, EC 1.1.1.86). Catalysed by ketol-acid reductoisomerase: ilvC.
Step 8: (R)-3-Hydroxy-3-methyl-2-oxopentanoate <=> (R)-2,3-Dihydroxy-3-methylpentanoate. (R)-2,3-Dihydroxy-3-methylpentanoate + NADP+ <=> (R)-3-Hydroxy-3-methyl-2-oxopentanoate + NADPH + H+ (R05068, EC 1.1.1.86). Catalysed by ketol-acid reductoisomerase: ilvC.
Step 9: (R)-2,3-Dihydroxy-3-methylpentanoate => (S)-3-Methyl-2-oxopentanoic acid. (R)-2,3-Dihydroxy-3-methylpentanoate <=> (S)-3-Methyl-2-oxopentanoic acid + H2O (R05070, EC 4.2.1.9). Catalysed by dihydroxy-acid dehydratase: ilvD.
Step 10: (S)-3-Methyl-2-oxopentanoic acid => L-Isoleucine. L-Isoleucine + 2-Oxoglutarate <=> (S)-3-Methyl-2-oxopentanoic acid + L-Glutamate (R02199, EC 2.6.1.42). Catalysed by branched-chain amino acid aminotransferase: IT774_16345.

Reaction sequence 2
Step 1: 3-Methyl-2-oxobutanoic acid + Acetyl-CoA => alpha-Isopropylmalate. alpha-Isopropylmalate + CoA <=> Acetyl-CoA + 3-Methyl-2-oxobutanoic acid + H2O (R01213, EC 2.3.3.13). Catalysed by 2-isopropylmalate synthase: leuA (IT774_13060).
Step 2: alpha-Isopropylmalate <=> (2R,3S)-3-Isopropylmalate. alpha-Isopropylmalate <=> 2-Isopropylmaleate + H2O (R03968, EC 4.2.1.33). Catalysed by 3-isopropylmalate/(R)-2-methylmalate dehydratase large subunit: leuC (IT774_13070); 3-isopropylmalate/(R)-2-methylmalate dehydratase small subunit: leuD (IT774_13075). Then: (2R,3S)-3-Isopropylmalate <=> 2-Isopropylmaleate + H2O (R04001, EC 4.2.1.33). Catalysed by 3-isopropylmalate/(R)-2-methylmalate dehydratase large subunit: leuC; 3-isopropylmalate/(R)-2-methylmalate dehydratase small subunit: leuD.
Step 3: (2R,3S)-3-Isopropylmalate => 4-Methyl-2-oxopentanoate. (2R,3S)-3-Isopropylmalate + NAD+ <=> (2S)-2-Isopropyl-3-oxosuccinate + NADH + H+ (R04426, EC 1.1.1.85). Catalysed by 3-isopropylmalate dehydrogenase: leuB (IT774_13065). Then: 4-Methyl-2-oxopentanoate + CO2 <=> (2S)-2-Isopropyl-3-oxosuccinate (R01652). Non-enzymatic.

Reaction sequence 3 (genes listed for only part of it)
Step 1: Pyruvate => (R)-2-Methylmalate. Reaction R07399.
Step 2: (R)-2-Methylmalate => 2-Methylmaleate. (R)-2-Methylmalate <=> 2-Methylmaleate + H2O (R03896, EC 4.2.1.35). Catalysed by 3-isopropylmalate/(R)-2-methylmalate dehydratase large subunit: leuC; 3-isopropylmalate/(R)-2-methylmalate dehydratase small subunit: leuD.
Step 3: 2-Methylmaleate => D-erythro-3-Methylmalate. 2-Methylmaleate + H2O <=> D-erythro-3-Methylmalate (R03898, EC 4.2.1.35). Catalysed by 3-isopropylmalate/(R)-2-methylmalate dehydratase large subunit: leuC; 3-isopropylmalate/(R)-2-methylmalate dehydratase small subunit: leuD.
Step 4: D-erythro-3-Methylmalate => 2-Oxobutanoate. 2-Oxobutanoate + CO2 + NADH + H+ <=> D-erythro-3-Methylmalate + NAD+ (R00994, EC 1.1.1.85). Catalysed by 3-isopropylmalate dehydrogenase: leuB.

Further reactions
- 3-Methyl-2-oxobutanoic acid <=> L-Valine. L-Valine + Pyruvate <=> 3-Methyl-2-oxobutanoic acid + L-Alanine (R01215, EC 2.6.1.66). Catalysed by alanine-synthesizing transaminase: IT774_09240.
- 3-Methyl-2-oxobutanoic acid => L-Valine. L-Valine + H2O + NAD+ <=> 3-Methyl-2-oxobutanoic acid + Ammonia + NADH + H+ (R01434, EC 1.4.1.9). Catalysed by leucine dehydrogenase: IT774_12050.
- (S)-3-Methyl-2-oxopentanoic acid => L-Isoleucine. L-Isoleucine + NAD+ + H2O <=> (S)-3-Methyl-2-oxopentanoic acid + Ammonia + NADH + H+ (R02196, EC 1.4.1.9). Catalysed by leucine dehydrogenase: IT774_12050.
- L-Leucine <=> 4-Methyl-2-oxopentanoate. L-Leucine + H2O + NAD+ <=> 4-Methyl-2-oxopentanoate + Ammonia + NADH + H+ (R01088, EC 1.4.1.9). Catalysed by leucine dehydrogenase: IT774_12050.
- L-Leucine <=> 4-Methyl-2-oxopentanoate. L-Leucine + 2-Oxoglutarate <=> 4-Methyl-2-oxopentanoate + L-Glutamate (R01090, EC 2.6.1.42). Catalysed by branched-chain amino acid aminotransferase: IT774_16345.

The pathway described above: Valine, leucine and isoleucine biosynthesis - Salinimonas marina
KEGG pathway smaa00290
Class: Metabolism > Amino acid metabolism

Modules complete in this genome
- Valine/isoleucine biosynthesis, pyruvate => valine / 2-oxobutanoate => isoleucine (M00019)
- Leucine biosynthesis, 2-oxoisovalerate => 2-oxoisocaproate (M00432)
